Organism: Halothermothrix orenii H 168. Proteins placed by automatic annotation (unreviewed entries).

Sub-pathway: chorismate from D-erythrose 4-phosphate and phosphoenolpyruvate
Step 2 of 7: 3-dehydroquinate synthase (EC 4.2.3.4). Genes: aroB (Hore_06120, B8D2E2)
  7-phospho-2-dehydro-3-deoxy-D-arabino-heptonate = 3-dehydroquinate + phosphate [RHEA:21968]
Step 5 of 7: shikimate kinase (EC 2.7.1.71). Genes: aroK (Hore_06110, B8D2E1)
  shikimate + ATP = 3-phosphoshikimate + ADP + H(+) [RHEA:13121]
Step 6 of 7: 3-phosphoshikimate 1-carboxyvinyltransferase (EC 2.5.1.19). Genes: aroA (Hore_10370, B8CWX4)
  3-phosphoshikimate + phosphoenolpyruvate = 5-O-(1-carboxyvinyl)-3-phosphoshikimate + phosphate [RHEA:21256]
Step 7 of 7: chorismate synthase (EC 4.2.3.5). Genes: aroC (Hore_06100, B8D2E0)
  5-O-(1-carboxyvinyl)-3-phosphoshikimate = chorismate + phosphate [RHEA:21020]

Pathway: chorismate biosynthesis (metabolic intermediate biosynthesis) in Halothermothrix orenii H 168.
